MapMan bin: RNA biosynthesis > transcriptional regulation > C2C2 transcription factor superfamily > transcription factor (BBX-DBB)
Species: Acer truncatum
Database: MapMan bin assignment (PLAZA 5.0)
Identifier: 15.5.1.1
Parent bin: RNA biosynthesis > transcriptional regulation > C2C2 transcription factor superfamily

Genes assigned to this bin (6):
Atru.chr2.1973 Atru.chr2.1936 Atru.chr13.363 Atru.chr4.1242 Atru.chr3.772 Atru.chr5.3111
